MapMan bin: Multi-process regulation > G-protein-dependent signalling > heterotrimeric G-protein complex > component gamma
Species: Zostera marina
Database: MapMan bin assignment (PLAZA 5.0)
Identifier: 27.9.2.4
Parent bin: Multi-process regulation > G-protein-dependent signalling > heterotrimeric G-protein complex

Genes assigned to this bin (4):
Zosma02g20000, Zosma03g25500, Zosma03g32850, Zosma06g23500
